Path2Models BMID000000141923: Cysteine and methionine metabolism
Organism: Wolbachia sp. subsp. Drosophila simulans (strain wRi)
13 reactions and 11 genes.
The model assigns no subsystems; reactions are grouped by the KEGG pathway of their KEGG reaction, so a group may be only a fragment of its pathway. Arrows are two-way because the pipeline did not curate directions.

1. ATP:L-aspartate 4-phosphotransferase (MNXR861_i), EC 2.7.2.4
   ATP + L-aspartate(1-) <=> 4-phosphonato-L-aspartic acid(2-) + ADP  (intracellular)
   Genes: WRi_008990 or MetaCyc_GHAN_848_MONOMER
   KEGG R00480

2. L-Aspartate-4-semialdehyde:NADP+ oxidoreductase (phosphorylating) (MNXR832_i), EC 1.2.1.11
   H(+) + 4-phosphonato-L-aspartic acid(2-) + NADPH <=> L-aspartate 4-semialdehyde + NADP(+) + phosphate  (intracellular)
   Genes: WRi_008940 or MetaCyc_GHAN_843_MONOMER
   KEGG R02291

3. L-homoserine:NADP+ oxidoreductase (MNXR3045_i), EC 1.1.1.3
   H(+) + L-aspartate 4-semialdehyde + NADPH <=> L-homoserine zwitterion + NADP(+)  (intracellular)
   Genes: MetaCyc_GHAN_848_MONOMER
   KEGG R01775

4. L-cystathionine L-homocysteine-lyase (deaminating; pyruvate-forming) (MNXR1361_i), EC 4.4.1.8
   H2O + L-cystathionine dizwitterion <=> homocysteine zwitterion + NH4(+) + pyruvate  (intracellular)
   Genes: WRi_008780 or MetaCyc_GHAN_827_MONOMER
   KEGG R01286

5. 5-Methyltetrahydrofolate:L-homocysteine S-methyltransferase (MNXR3495_i), EC 2.1.1.13, 2.1.1.14
   L-methionine zwitterion + (6S)-5,6,7,8-tetrahydrofolate <=> homocysteine zwitterion + 5-methyltetrahydrofolate(2-)  (intracellular)
   KEGG R00946

6. L-Cystine L-Cysteine-lyase (deaminating) (MNXR1351_i), EC 4.4.1.1, 4.4.1.8
   H2O + L-cystine zwitterion <=> NH4(+) + pyruvate + 3-disulfanyl-L-alanine zwitterion  (intracellular)
   Genes: WRi_008780
   KEGG R02408

7. L-Cysteine hydrogen-sulfide-lyase (deaminating; pyruvate-forming) (MNXR32753_i), EC 4.1.99.1, 4.4.1.1, 4.4.1.8
   H2O + L-cysteine zwitterion <=> H(+) + NH4(+) + pyruvate + hydrogen sulfide  (intracellular)
   Genes: WRi_008780
   KEGG R00782

8. ATP:L-methionine S-adenosyltransferase (MNXR3487_i), EC 2.5.1.6
   H2O + ATP + L-methionine zwitterion <=> diphosphate(3-) + S-adenosyl-L-methionine + phosphate  (intracellular)
   Genes: WRi_001150 or MetaCyc_GHAN_105_MONOMER
   KEGG R00177

9. S-Adenosyl-L-methionine:DNA (cytosine-5-)-methyltransferase (MNXR59724_i), EC 2.1.1.37
   H(+) + a DNA 5-methylcytosine + S-adenosyl-L-homocysteine <=> DNA-Cytosines + S-adenosyl-L-methionine  (intracellular)
   Genes: MetaCyc_GHAN_526_MONOMER or MetaCyc_GHAN_968_MONOMER
   KEGG R04858

10. L-cysteate:2-oxoglutarate aminotransferase (MNXR31786_i), EC 2.6.1.1
   2-oxoglutarate + L-cysteate(1-) <=> 3-sulfonatopyruvate(2-) + L-glutamate  (intracellular)
   Genes: WRi_009850
   KEGG R02433

11. 3-sulfino-L-alanine:2-oxoglutarate aminotransferase (MNXR54915_i), EC 2.6.1.-, 2.6.1.1
   2-oxoglutarate + 3-sulfino-L-alanine <=> 3-sulfinyl-pyruvate + L-glutamate  (intracellular)
   Genes: WRi_009850
   KEGG R02619

12. L-Cysteine:2-oxoglutarate aminotransferase (MNXR30967_i), EC 2.6.1.1, 2.6.1.3
   2-oxoglutarate + L-cysteine zwitterion <=> 3-mercaptopyruvate + L-glutamate  (intracellular)
   Genes: WRi_009850
   KEGG R00895

13. L-cysteine:2-oxoglutarate aminotransferase (MNXR1357_i), EC 2.6.1.1
   2-oxoglutarate + L-cysteine zwitterion <=> 3-mercaptopyruvate + glutamate(1-)  (intracellular)
   Genes: WRi_009850
   KEGG R00896

Genes: WRi_008990, MetaCyc_GHAN_848_MONOMER, WRi_008940, MetaCyc_GHAN_843_MONOMER, WRi_008780, MetaCyc_GHAN_827_MONOMER, WRi_001150, MetaCyc_GHAN_105_MONOMER, WRi_009850, MetaCyc_GHAN_526_MONOMER, MetaCyc_GHAN_968_MONOMER